RNA processing > pre-mRNA splicing > spliceosome-associated non-snRNP MOS4-associated complex (MAC) > recruitment to spliceosome
Avicennia marina, MapMan bin assignment (PLAZA 5.0)

Identifier: 16.2.5.3
Parent bin: RNA processing > pre-mRNA splicing > spliceosome-associated non-snRNP MOS4-associated complex (MAC)
Child terms with annotated genes: RNA processing > pre-mRNA splicing > spliceosome-associated non-snRNP MOS4-associated complex (MAC) > recruitment to spliceosome > arginine methyltransferase (PRMT5/CAU1) (1)

RNA processing > pre-mRNA splicing > spliceosome-associated non-snRNP MOS4-associated complex (MAC) > recruitment to spliceosome > arginine methyltransferase (PRMT5/CAU1) (1):
- MSTRG.13931
